One subsystem of AGORA2 Corynebacterium aurimucosum ATCC 700975, a genome-scale metabolic model of Corynebacterium aurimucosum ATCC 700975, version 2.01: 20 reactions and 15 genes.

1. 1-Pyrroline-4-hydroxy-2-carboxylate aminohydrolase (decyclizing), EC 3.5.4.22
   1-Pyrroline-4-hydroxy-2-carboxylate + H2O + H+ ⇌ 2,5-Dioxopentanoate + Ammonium  (cytosol)
   Genes: g.2212.peg.288

2. acetylglutamate kinase, EC 2.7.2.8
   N-acetyl-L-glutamate(2-) + ATP → N-acetyl-L-gamma-glutamyl phosphate(3-) + ADP  (cytosol)
   Genes: 548476.7.1741_19_1.peg

3. N-acetylornithine carbamoyltransferase, EC 2.1.3.9
   N(2)-acetyl-L-ornithine + Carbamoyl phosphate → N-Acetyl-L-citrulline + phosphate  (cytosol)
   Genes: 548476.3.peg.1384

4. acetylornithine transaminase, EC 2.6.1.11
   N(2)-acetyl-L-ornithine + 2-Oxoglutarate ⇌ 2-acetamido-5-oxopentanoate + L-glutamate  (cytosol)
   Genes: 548476.7.1742_7.peg

5. glutamate 5-kinase, EC 2.7.2.11
   ATP + L-glutamate → ADP + L-Glutamate 5-phosphate  (cytosol)
   Genes: 548476.7.2255.peg

6. Glutamate-5-semialdehyde dehydrogenase, reversible, EC 1.2.1.41
   L-Glutamate 5-phosphate + H+ + NADPH ⇌ L-Glutamate 5-semialdehyde + NADP+ + phosphate  (cytosol)
   Genes: 548476.7.2251.peg

7. allophanate hydrolase, EC 3.5.1.54
   Allophanate + H2O + 3 H+ → 2 CO2 + 2 Ammonium  (cytosol)
   Genes: g.2212.peg.2065 and g.2212.peg.2065

8. Arginine deiminase, EC 3.5.3.6
   L-arginine + H2O → L-citrulline + Ammonium  (cytosol)
   Genes: g.2212.peg.2242 or g.2212.peg.2242

9. L-Erythro-4-Hydroxyglutamate:2-Oxoglutarate Aminotransferase, EC 2.6.1.1
   2-Oxoglutarate + erythro-4-hydroxy-L-glutamate(1-) → 4-hydroxy-2-oxoglutarate(2-) + L-glutamate  (cytosol)
   Genes: g.2212.peg.1539

10. gamma-glutamyl-gamma aminobutyric acid dehydrogenase, EC 1.2.1.-
   gamma-glutamyl-gamma-butyraldehyde + H2O + NADP+ ⇌ gamma-glutamyl-gamma aminobutyric acid + 2 H+ + NADPH  (cytosol)
   Genes: g.2212.peg.1311

11. Gamma-glutamyl-gamma aminobutyric acid dehydrogenase, NAD, EC 1.2.1.-
   gamma-glutamyl-gamma-butyraldehyde + H2O + NAD+ ⇌ gamma-glutamyl-gamma aminobutyric acid + 2 H+ + NADH  (cytosol)
   Genes: g.2212.peg.1311

12. methylthioadenosine nucleosidase, EC 3.2.2.16
   5-Methylthioadenosine + H2O → 5-Methylthio-D-ribose + Adenine  (cytosol)
   Genes: g.2212.peg.1120 and g.2212.peg.1120

13. ornithine cyclodeaminase, EC 4.3.1.12
   Ornithine → Ammonium + L-proline  (cytosol)
   Genes: 548476.7.1733.peg

14. L-ProlineNADP+ 5-oxidoreductase, EC 1.5.1.2
   NADP+ + L-proline ⇌ 1-Pyrroline-5-carboxylate + 2 H+ + NADPH  (cytosol)
   Genes: 548476.3.peg.312

15. L-ProlineNAD+ 5-Oxidoreductase, EC 1.5.1.2, 1.5.99.8
   NAD+ + L-proline → 1-Pyrroline-5-carboxylate + 2 H+ + NADH  (cytosol)
   Genes: g.2212.peg.1588

16. Proline Dehydrogenase, EC 1.5.-.-, 1.5.99.8
   FAD + L-proline → 1-Pyrroline-5-carboxylate + FADH2 + H+  (cytosol)
   Genes: g.2212.peg.1407

17. Proline dehydrogenase (trans-4-Hydroxy-L-proline), EC 1.5.99.8
   trans-4-hydroxy-L-proline + FAD ⇌ L-1-Pyrroline-3-hydroxy-5-carboxylate + FADH2 + H+  (cytosol)
   Genes: g.2212.peg.1407

18. Succinylarginine dihydrolase, EC 2.6.1.69
   2 H2O + 2 H+ + N2-Succinyl-L-arginine → CO2 + 2 Ammonium + N2-Succinyl-L-ornithine  (cytosol)
   Genes: g.2212.peg.2242

19. N-succinyl-L-citrulline desuccinylase (spontaneous)
   H2O + N-succinyl-L-citrulline → L-citrulline + H+ + Succinate  (cytosol)

20. putative succinylornthine synthesis (hypothetical reaction)
   Ornithine + Succinate → H2O + N2-Succinyl-L-ornithine  (cytosol)

Subsystem: Arginine and proline metabolism